Amino sugar and nucleotide sugar metabolism - Edwardsiella sp. LADL05-105
KEGG pathway edl00520
Organism: Edwardsiella sp. LADL05-105 (Prokaryotes > Bacteria > Enterobacteria > Edwardsiella)
The steps and any description are KEGG's general ones. This genome's genes are matched to them by orthology.
Class: Metabolism > Carbohydrate metabolism

UDP-MurNAc biosynthesis, Fru-6P => UDP-MurNAc (module M00995, complete in this genome):
(1) D-Fructose 6-phosphate => D-Glucosamine 6-phosphate. L-Glutamine + D-Fructose 6-phosphate <=> L-Glutamate + D-Glucosamine 6-phosphate (R00768, EC 2.6.1.16). Catalysed by glutamine---fructose-6-phosphate transaminase (isomerizing): glmS (AAZ33_18350).
(2) D-Glucosamine 6-phosphate <=> alpha-D-Glucosamine 1-phosphate. alpha-D-Glucosamine 1-phosphate <=> D-Glucosamine 6-phosphate (R02060, EC 5.4.2.10). Catalysed by phosphoglucosamine mutase: glmM (AAZ33_01845).
(3) alpha-D-Glucosamine 1-phosphate => N-Acetyl-alpha-D-glucosamine 1-phosphate. Acetyl-CoA + alpha-D-Glucosamine 1-phosphate <=> CoA + N-Acetyl-alpha-D-glucosamine 1-phosphate (R05332, EC 2.3.1.157). Catalysed by bifunctional UDP-N-acetylglucosamine pyrophosphorylase / glucosamine-1-phosphate N-acetyltransferase: glmU (AAZ33_18345).
(4) N-Acetyl-alpha-D-glucosamine 1-phosphate => UDP-N-acetyl-alpha-D-glucosamine. UTP + N-Acetyl-alpha-D-glucosamine 1-phosphate <=> Diphosphate + UDP-N-acetyl-alpha-D-glucosamine (R00416, EC 2.7.7.23). Catalysed by bifunctional UDP-N-acetylglucosamine pyrophosphorylase / glucosamine-1-phosphate N-acetyltransferase: glmU.
(5) UDP-N-acetyl-alpha-D-glucosamine => UDP-N-acetyl-3-(1-carboxyvinyl)-D-glucosamine. Phosphoenolpyruvate + UDP-N-acetyl-alpha-D-glucosamine <=> UDP-N-acetyl-3-(1-carboxyvinyl)-D-glucosamine + Orthophosphate (R00660, EC 2.5.1.7). Catalysed by UDP-N-acetylglucosamine 1-carboxyvinyltransferase: murA (AAZ33_02395).
(6) UDP-N-acetyl-3-(1-carboxyvinyl)-D-glucosamine => UDP-N-acetylmuramate. UDP-N-acetylmuramate + NAD+ <=> UDP-N-acetyl-3-(1-carboxyvinyl)-D-glucosamine + NADH + H+ (R03191, EC 1.3.1.98). Catalysed by UDP-N-acetylmuramate dehydrogenase: murB (AAZ33_00715). Alternatively: UDP-N-acetylmuramate + NADP+ <=> UDP-N-acetyl-3-(1-carboxyvinyl)-D-glucosamine + NADPH + H+ (R03192, EC 1.3.1.98). Catalysed by UDP-N-acetylmuramate dehydrogenase: murB.

UDP-Glc biosynthesis, Glc => UDP-Glc (module M00549, complete in this genome):
(1) alpha-D-Glucose => alpha-D-Glucose 6-phosphate. ATP + alpha-D-Glucose <=> ADP + alpha-D-Glucose 6-phosphate (R01786, EC 2.7.1.2). Catalysed by glucokinase: glk (AAZ33_04280), glk (AAZ33_05985).
(2) alpha-D-Glucose 6-phosphate <=> D-Glucose 1-phosphate. D-Glucose 1-phosphate <=> alpha-D-Glucose 6-phosphate (R00959, EC 5.4.2.2). Catalysed by phosphoglucomutase: pgm (AAZ33_13775).
(3) D-Glucose 1-phosphate <=> UDP-glucose. UTP + D-Glucose 1-phosphate <=> Diphosphate + UDP-glucose (R00289, EC 2.7.7.9). Catalysed by UTP--glucose-1-phosphate uridylyltransferase: AAZ33_06190, galU (AAZ33_07805).

UDP-Gal biosynthesis, Gal => UDP-Gal (module M00554, complete in this genome):
(1) alpha-D-Galactose => alpha-D-Galactose 1-phosphate. ATP + alpha-D-Galactose <=> ADP + alpha-D-Galactose 1-phosphate (R01092, EC 2.7.1.6). Catalysed by galactokinase: galK (AAZ33_13545).
(2) alpha-D-Galactose 1-phosphate <=> UDP-alpha-D-galactose. UDP-glucose + alpha-D-Galactose 1-phosphate <=> D-Glucose 1-phosphate + UDP-alpha-D-galactose (R00955, EC 2.7.7.12). Catalysed by UDPglucose--hexose-1-phosphate uridylyltransferase: galT (AAZ33_13540).

UDP-GlcA/GalA biosynthesis, UDP-Glc => UDP-GlcA => UDP-GalA (module M00999, complete in this genome):
(1) UDP-glucose => UDP-glucuronate. UDP-glucose + H2O + 2 NAD+ <=> UDP-glucuronate + 2 NADH + 2 H+ (R00286, EC 1.1.1.22). Catalysed by UDPglucose 6-dehydrogenase: ugd (AAZ33_06200).
(2) UDP-glucuronate <=> UDP-D-galacturonate (R01385, EC 5.1.3.6). Catalysed by UDP-glucuronate 4-epimerase: AAZ33_06205.

Further reactions:
  1,6-Anhydro-N-acetyl-beta-muramate => N-Acetylmuramic acid 6-phosphate. ATP + 1,6-Anhydro-N-acetyl-beta-muramate + H2O <=> ADP + N-Acetylmuramic acid 6-phosphate (R12755, EC 2.7.1.170). Catalysed by anhydro-N-acetylmuramic acid kinase: anmK (AAZ33_08730).
  N-Acetyl-D-glucosamine => N-Acetyl-D-glucosamine 6-phosphate. ATP + N-Acetyl-D-glucosamine <=> ADP + N-Acetyl-D-glucosamine 6-phosphate (R01201, EC 2.7.1.59). Catalysed by N-acetylglucosamine kinase: nagK (AAZ33_10960).
  D-Fructose 6-phosphate <=> D-Mannose 6-phosphate. D-Mannose 6-phosphate <=> D-Fructose 6-phosphate (R00772, EC 5.3.1.8). Catalysed by mannose-6-phosphate isomerase: manA (AAZ33_08835).
  UDP-glucose <=> UDP-alpha-D-galactose (R00291, EC 5.1.3.2). Catalysed by UDP-glucose 4-epimerase: galE (AAZ33_06195), galE (AAZ33_13535).
  D-Glucosamine 6-phosphate => D-Fructose 6-phosphate. D-Glucosamine 6-phosphate + H2O <=> D-Fructose 6-phosphate + Ammonia (R00765, EC 3.5.99.6). Catalysed by glucosamine-6-phosphate deaminase: nagB (AAZ33_13830).
  UDP-N-acetyl-alpha-D-glucosamine <=> UDP-N-acetyl-D-mannosamine (R00420, EC 5.1.3.14). Catalysed by UDP-N-acetylglucosamine 2-epimerase (non-hydrolysing): wecB (AAZ33_00385).
  N-Acetyl-D-mannosamine => N-Acetyl-D-mannosamine 6-phosphate. ATP + N-Acetyl-D-mannosamine <=> ADP + N-Acetyl-D-mannosamine 6-phosphate (R02705, EC 2.7.1.60). Catalysed by N-acylmannosamine kinase: AAZ33_02445.
  N-Acetyl-D-glucosamine 6-phosphate => D-Glucosamine 6-phosphate. N-Acetyl-D-glucosamine 6-phosphate + H2O <=> D-Glucosamine 6-phosphate + Acetate (R02059, EC 3.5.1.25). Catalysed by N-acetylglucosamine-6-phosphate deacetylase: nagA (AAZ33_13835).
  N-Acetyl-D-glucosamine => N-Acetyl-D-glucosamine 6-phosphate. Protein N(pi)-phospho-L-histidine + N-Acetyl-D-glucosamine <=> Protein histidine + N-Acetyl-D-glucosamine 6-phosphate (R05199, EC 2.7.1.193). Catalysed by sugar PTS system EIIA component: crr (AAZ33_05870); N-acetylglucosamine PTS system EIICBA or EIICB component: nagE (AAZ33_13825).
  Chitobiose => N-Acetyl-D-glucosamine. Chitobiose + H2O <=> 2 N-Acetyl-D-glucosamine (R00022, EC 3.2.1.52). Catalysed by beta-N-acetylhexosaminidase: nagZ (AAZ33_09570); hexosaminidase: AAZ33_13805.
  N-Acetylmuramic acid 6-phosphate <=> N-Acetyl-D-glucosamine 6-phosphate. (R)-Lactate + N-Acetyl-D-glucosamine 6-phosphate <=> N-Acetylmuramic acid 6-phosphate + H2O (R08555, EC 4.2.1.126). Catalysed by N-acetylmuramic acid 6-phosphate etherase: murQ (AAZ33_04880).
  N-Acetylmuramate => N-Acetylmuramic acid 6-phosphate. N-Acetylmuramate + Protein N(pi)-phospho-L-histidine <=> N-Acetylmuramic acid 6-phosphate + Protein histidine (R08559, EC 2.7.1.192). Catalysed by sugar PTS system EIIA component: crr.
  alpha-D-Glucose 6-phosphate <=> beta-D-Fructose 6-phosphate (R02740, EC 5.3.1.9). Catalysed by glucose-6-phosphate isomerase: pgi (AAZ33_00950).
  alpha-D-Glucose 6-phosphate <=> D-Fructose 6-phosphate (R13199, EC 5.3.1.9). Catalysed by glucose-6-phosphate isomerase: pgi.
  D-Glucose 1-phosphate <=> ADP-glucose. ATP + D-Glucose 1-phosphate <=> Diphosphate + ADP-glucose (R00948, EC 2.7.7.27). Catalysed by glucose-1-phosphate adenylyltransferase: glgC (AAZ33_17250), glgC (AAZ33_17265).
  D-Mannose => D-Mannose 6-phosphate. Protein N(pi)-phospho-L-histidine + D-Mannose <=> Protein histidine + D-Mannose 6-phosphate (R02630, EC 2.7.1.191). Catalysed by mannose PTS system EIIAB component: manX (AAZ33_08060); mannose PTS system EIIC component: AAZ33_08055; mannose PTS system EIID component: AAZ33_08050.
  D-Fructose => D-Fructose 6-phosphate. ATP + D-Fructose <=> ADP + D-Fructose 6-phosphate (R00760, EC 2.7.1.4). Catalysed by fructokinase: mak (AAZ33_05580).
  D-Glucose => alpha-D-Glucose 6-phosphate. Protein N(pi)-phospho-L-histidine + D-Glucose <=> Protein histidine + alpha-D-Glucose 6-phosphate (R02738, EC 2.7.1.199). Catalysed by sugar PTS system EIIA component: crr; glucose PTS system EIICB or EIICBA component: ptsG (AAZ33_11085); maltose/glucose PTS system EIICB component: AAZ33_14780.

Other genes on the map:
  neuB (AAZ33_06215): N-acetylneuraminate synthase [K01654; EC 2.5.1.56]
  AAZ33_04925: dihydrodipicolinate synthase family protein [K01639; EC 4.1.3.3]
  nanA (AAZ33_07185): N-acetylneuraminate lyase [K01639; EC 4.1.3.3]
  AAZ33_06220: GDSL-type esterase/lipase family protein [K00983; EC 2.7.7.43]
  wecC (AAZ33_00390): UDP-N-acetyl-D-mannosamine dehydrogenase [K02472; EC 1.1.1.336]
  arnA (AAZ33_06730): bifunctional UDP-4-amino-4-deoxy-L-arabinose formyltransferase/UDP-glucuronic acid oxidase ArnA [K10011; EC 2.1.2.13, 1.1.1.305]
  arnB (AAZ33_06720): UDP-4-amino-4-deoxy-L-arabinose aminotransferase [K07806; EC 2.6.1.87]
  arnC (AAZ33_06725): undecaprenyl-phosphate 4-deoxy-4-formamido-L-arabinose transferase [K10012; EC 2.4.2.53]
  AAZ33_06735: 4-deoxy-4-formamido-L-arabinose-phosphoundecaprenol deformylase [K13014; EC 3.5.1.-]

Compounds on the reference map, across all species:
UDP-glucose; D-Glucose; UDP-N-acetyl-alpha-D-glucosamine; UDP-alpha-D-galactose; D-Fructose 6-phosphate; D-Fructose; GDP-mannose; D-Glucose 1-phosphate; CMP-N-acetylneuraminate; N-Acetyl-D-glucosamine; D-Mannose; UDP-glucuronate; D-Xylose; UDP-D-xylose; D-Glucuronate; UDP-N-acetyl-D-galactosamine; D-Arabinose; L-Arabinose; alpha-D-Glucose; N-Acetylneuraminate; D-Mannose 6-phosphate; GDP-L-fucose; D-Glucosamine; D-Galacturonate; D-Glucosamine 6-phosphate; N-Acetyl-D-glucosamine 6-phosphate; GDP-glucose; alpha-D-Galactose 1-phosphate; Chitin; ADP-glucose; CDP-glucose; UDP-D-galacturonate; D-Mannose 1-phosphate; N-Acetyl-D-mannosamine; alpha-D-Glucose 6-phosphate; Pectin; Chitosan; UDP-L-arabinose; GDP-D-mannuronate; alpha-D-Galactose; Ferricytochrome b5; Ferrocytochrome b5; L-Fucose; UDP-N-acetylmuramate; N-Acetyl-D-galactosamine; UDP-N-acetyl-D-mannosamine; CDP-4-dehydro-6-deoxy-D-glucose; GDP-4-dehydro-6-deoxy-D-mannose; UDP-apiose; Chitobiose; CDP-abequose; UDP-L-rhamnose; GDP-L-galactose; 1,4-beta-D-Xylan; Arabinan; N-Acetylmuramate; GDP-6-deoxy-D-talose; L-Fucose 1-phosphate; GDP-6-deoxy-D-mannose; N-Glycoloyl-neuraminate; CDP-3,6-dideoxy-D-glucose; CDP-3,6-dideoxy-D-mannose; CMP-N-glycoloylneuraminate; UDP-alpha-D-galactofuranose; beta-L-Arabinose 1-phosphate; 1-Phospho-alpha-D-galacturonate; UDP-4-dehydro-6-deoxy-D-glucose; N-Acetyl-D-mannosamine 6-phosphate; CDP-4-dehydro-3,6-dideoxy-D-glucose; N-Acetyl-alpha-D-glucosamine 1-phosphate; UDP-N-acetyl-2-amino-2-deoxy-D-glucuronate; UDP-2-acetamido-4-dehydro-2,6-dideoxyglucose; UDP-2-acetamido-4-amino-2,4,6-trideoxy-alpha-D-glucose; UDP-N-acetyl-3-(1-carboxyvinyl)-D-glucosamine; D-Glucuronate 1-phosphate; D-Glucosaminide; alpha-D-Glucosamine 1-phosphate; UDP-N-acetyl-D-mannosaminouronate; N-Acetylneuraminate 9-phosphate; D-Galactosamine 6-phosphate; UDP-6-sulfoquinovose; UDP-N-acetyl-D-galactosaminuronic acid; GDP-L-gulose; UDP-L-Ara4N; UDP-L-Ara4FN; UDP-L-Ara4O; Undecaprenyl phosphate alpha-L-Ara4FN; Undecaprenyl phosphate alpha-L-Ara4N; alpha-D-Arabinopyranose 1-phosphate; N-Acetylmuramic acid 6-phosphate; GDP-D-arabinopyranose; CDP-4-dehydro-3,6-dideoxy-D-glucose epimer; CDP-ascarylose; UDP-4-keto-rhamnose; N-Acetyl-alpha-D-galactosamine 1-phosphate; UDP-L-arabinofuranose; UDP-2,3-diacetamido-2,3-dideoxy-alpha-D-glucuronate; UDP-2,3-diacetamido-2,3-dideoxy-alpha-D-mannuronate; 1,6-Anhydro-N-acetyl-beta-muramate; UDP-2-acetamido-2,6-dideoxy-beta-L-arabino-hexos-4-ulose; UDP-4-amino-4,6-dideoxy-N-acetyl-beta-L-altrosamine; UDP-2,4-bis(acetamido)-2,4,6-trideoxy-beta-L-altropyranose; 2,4-Bis(acetamido)-2,4,6-trideoxy-beta-L-altropyranose; Pseudaminic acid; CMP-pseudaminic acid; UDP-N,N'-diacetylbacillosamine; UDP-2-acetamido-3-amino-2,3-dideoxy-alpha-D-glucuronate; UDP-2-acetamido-2-deoxy-alpha-D-ribo-hex-3-uluronate; N,N'-Diacetyllegionaminate; CMP-N,N'-diacetyllegionaminate; 2,4-Diacetamido-2,4,6-trideoxy-D-mannopyranose; GDP-4-amino-4,6-dideoxy-alpha-D-mannose; GDP-4-acetamido-4,6-dideoxy-alpha-D-mannose; 3-Deoxy-D-glycero-D-galacto-non-2-ulopyranosonate; N-Acetylmuramic acid alpha-1-phosphate; 3-Deoxy-D-glycero-D-galacto-non-2-ulopyranosonate 9-phosphate; CMP-3-deoxy-D-glycero-D-galacto-non-2-ulopyranosonate; alpha-D-Galactosamine 1-phosphate

Modules complete in this genome:
  UDP-Glc biosynthesis, Glc => UDP-Glc (M00549)
  UDP-Gal biosynthesis, Gal => UDP-Gal (M00554)
  UDP-GlcNAc biosynthesis, prokaryotes, Fru-6P => UDP-GlcNAc (M00909)
  UDP-MurNAc biosynthesis, Fru-6P => UDP-MurNAc (M00995)
  UDP-GlcA/GalA biosynthesis, UDP-Glc => UDP-GlcA => UDP-GalA (M00999)

Related pathways:
  Glycolysis / Gluconeogenesis; Pentose and glucuronate interconversions; Fructose and mannose metabolism; Galactose metabolism; Ascorbate and aldarate metabolism; Starch and sucrose metabolism; Polyketide sugar unit biosynthesis; Acarbose and validamycin biosynthesis; Lipopolysaccharide biosynthesis; Peptidoglycan biosynthesis
